A KEGG organism pathway
Organism: Macrococcus equi (Prokaryotes > Bacteria > Bacilli > Macrococcus)
The steps and any description are KEGG's general ones. This genome's genes are matched to them by orthology.
Only part of this genome's gene assignments is listed here.

Genes:
* pfkA (ACMGE4_02835): 6-phosphofructokinase 1 [K00850; EC 2.7.1.11]
* pnp (ACMGE4_05400): polyribonucleotide nucleotidyltransferase [K00962; EC 2.7.7.8]
* eno (ACMGE4_07525): enolase 1/2/3 [K01689; EC 4.2.1.11]
* rho (ACMGE4_00290): transcription termination factor Rho [K03628]
* ACMGE4_04235: RecQ family ATP-dependent DNA helicase [K03654; EC 5.6.2.4]
* hfq (ACMGE4_05170): host factor-I protein [K03666]
* dnaK (ACMGE4_03605): molecular chaperone DnaK [K04043]
* groL (ACMGE4_00680): chaperonin GroEL [K04077; EC 5.6.1.7]
* ACMGE4_00490: DEAD/DEAH box helicase [K05592; EC 5.6.2.7]
* rnr (ACMGE4_07510): ribonuclease R [K12573; EC 3.1.13.1]
* rnjB (ACMGE4_05385): ribonuclease J [K12574; EC 3.1.-.-]
* rnjA (ACMGE4_06555): ribonuclease J [K12574; EC 3.1.-.-]
* rny (ACMGE4_05330): ribonucrease Y [K18682; EC 3.1.-.-]

The pathway described above: RNA degradation - Macrococcus equi
KEGG pathway maeq03018
Class: Genetic Information Processing > Folding, sorting and degradation
